A KEGG organism pathway
Organism: Rhizobium lusitanum (Prokaryotes > Bacteria > Alphaproteobacteria > Rhizobium)
Genes are placed on KEGG's reference pathway by orthology. The organism may not use every step.

Genes:
* HB780_11760: alpha-L-fucosidase [K01206; EC 3.2.1.51]
* HB780_27280: beta-N-acetylhexosaminidase [K12373; EC 3.2.1.52]
* HB780_08985: glycoside hydrolase family 2 protein [K01192; EC 3.2.1.25]
* HB780_16715: glycoside hydrolase family 2 protein [K01192; EC 3.2.1.25]
* HB780_24910: glycoside hydrolase family 2 protein [K01192; EC 3.2.1.25]

Name of this pathway: Lysosome - Rhizobium lusitanum
KEGG pathway rls04142
Class: Cellular Processes > Transport and catabolism
